Heme biosynthesis in Candidatus Organicella extenuata

Genome GCA_030867835.1 (Verrucomicrobiota); 1 of 14 orthologous groups present.

- GlnS, Glutamyl-tRNA synthetase (COG0008; EC 6.1.1.17): QTO32_00005 (WMI30473.1, 113 aa), QTO32_00965 (WMI30472.1, 380 aa)
  tRNA(Glu) + L-glutamate + ATP = L-glutamyl-tRNA(Glu) + AMP + diphosphate
Not found in this genome: HemA (COG0373), HemL (COG0001), HemB (COG0113), HemC (COG0181), HemD (COG1587), HemE (COG0407), HemF (COG0408), HemN (COG0635), FldA (COG0716), HemY (COG1232), HemJ (COG1981), HemH (COG0276), CysG2 (COG1648)
